Organism: Rattus norvegicus (translated from human by orthology)
Evidence: text mining, prediction, high-throughput screens or automatic expansion of pathway diagrams; not curated as such by hand

Text-mined or predicted regulation:
- Prkdc acts on [this gene product] [NetworKIN; PMID 17570479]
- A6HC66 induces transcription of [this gene product] [GEREDB; PMID 19429018]
- Transcription factors without a cited paper, each regulates transcription of [this gene product]: A0A0G2JSI8, A6JXS1, Esr1, Esrra, Smad4 [ReMap, DoRothEA confidence D]; A0A8I5ZMQ8, Egr1, Foxa1, Gata3 [PAZAR, DoRothEA confidence D]

Target: Aqp4
Identifier: A0A0G2K336